Flagellar assembly - Pseudomonas khavaziana
KEGG pathway pkv02040
Organism: Pseudomonas khavaziana (Prokaryotes > Bacteria > other Gammaproteobacteria > Pseudomonas)
Derived from the reference map by orthology, which does not show that the pathway is active here.
Only part of this genome's gene assignments is listed here.
Class: Cellular Processes > Cell motility

## Genes
* flgB (QYQ93_22105): flagellar basal-body rod protein FlgB [K02387]
* flgC (QYQ93_22100): flagellar basal-body rod protein FlgC [K02388]
* flgD (QYQ93_22095): flagellar basal-body rod modification protein FlgD [K02389]
* flgE (QYQ93_22090): flagellar hook protein FlgE [K02390]
* flgG (QYQ93_20735): flagellar basal-body rod protein FlgG [K02392]
* flgH (QYQ93_20730): flagellar L-ring protein FlgH [K02393]
* flgJ (QYQ93_20720): peptidoglycan hydrolase FlgJ [K02395]
* flgK (QYQ93_20715): flagellar hook-associated protein 1 [K02396]
* flgM (QYQ93_22125): negative regulator of flagellin synthesis FlgM [K02398]
* flhA (QYQ93_20535): flagellar biosynthesis protein FlhA [K02400]
* flhB (QYQ93_20575): flagellar biosynthesis protein FlhB [K02401]
* fliA (QYQ93_20520): RNA polymerase sigma factor FliA [K02405]
* fliD (QYQ93_20690): flagellar hook-associated protein 2 [K02407]
* fliE (QYQ93_20660): flagellar hook-basal body complex protein FliE [K02408]
* fliF (QYQ93_20655): flagellar M-ring protein FliF [K02409]
* fliG (QYQ93_20650): flagellar motor switch protein FliG [K02410]
* fliH (QYQ93_20645): flagellar assembly protein FliH [K02411]
* fliI (QYQ93_20640): flagellum-specific ATP synthase [K02412; EC 7.4.2.8]
* fliJ (QYQ93_20635): flagellar protein FliJ [K02413]
* fliM (QYQ93_20605): flagellar motor switch protein FliM [K02416]
* fliO (QYQ93_20595): flagellar protein FliO/FliZ [K02418]
* fliP (QYQ93_20590): flagellar biosynthesis protein FliP [K02419]
* fliQ (QYQ93_20585): flagellar biosynthesis protein FliQ [K02420]
* fliR (QYQ93_20580): flagellar biosynthesis protein FliR [K02421]
* fliS (QYQ93_20685): flagellar secretion chaperone FliS [K02422]
* tcyJ (QYQ93_02170): cystine ABC transporter substrate-binding protein [K02424]
* motB (QYQ93_03410): chemotaxis protein MotB [K02557]
* motD (QYQ93_20490): chemotaxis protein MotB [K02557]
* rpoD (QYQ93_26620): RNA polymerase primary sigma factor [K03086]
